Pathway: C5-Branched dibasic acid metabolism - Nitrosopumilus cobalaminigenes
KEGG pathway ncl00660
Organism: Nitrosopumilus cobalaminigenes (Prokaryotes > Archaea > Nitrososphaerota > Nitrosopumilus)
Derived from the reference map by orthology, which does not show that the pathway is active here.
Class: Metabolism > Carbohydrate metabolism

Isoleucine biosynthesis, pyruvate => 2-oxobutanoate (module M00535, partly present)
Step 1: Pyruvate => (R)-2-Methylmalate. Reaction R07399. No gene is listed for this step.
Step 2: (R)-2-Methylmalate <=> 2-Methylmaleate. (R)-2-Methylmalate <=> 2-Methylmaleate + H2O (R03896, EC 4.2.1.35). Catalysed by 3-isopropylmalate/(R)-2-methylmalate dehydratase large subunit: C5F47_02175, leuC (C5F47_02185); 3-isopropylmalate/(R)-2-methylmalate dehydratase small subunit: leuD (C5F47_02180), leuD (C5F47_02190).
Step 3: 2-Methylmaleate <=> D-erythro-3-Methylmalate. 2-Methylmaleate + H2O <=> D-erythro-3-Methylmalate (R03898, EC 4.2.1.35). Catalysed by 3-isopropylmalate/(R)-2-methylmalate dehydratase large subunit: C5F47_02175, leuC; 3-isopropylmalate/(R)-2-methylmalate dehydratase small subunit: leuD.
Step 4: D-erythro-3-Methylmalate <=> 2-Oxobutanoate. 2-Oxobutanoate + CO2 + NADH + H+ <=> D-erythro-3-Methylmalate + NAD+ (R00994, EC 1.1.1.85). Catalysed by 3-isopropylmalate dehydrogenase: C5F47_03125.

Further reactions
* Pyruvate => (S)-2-Acetolactate. (S)-2-Acetolactate + CO2 <=> 2 Pyruvate (R00226, EC 2.2.1.6). Catalysed by acetolactate synthase I/II/III large subunit: ilvB (C5F47_03110); acetolactate synthase I/III small subunit: C5F47_03115.
* Itaconate <=> Itaconyl-CoA. ATP + Itaconate + CoA <=> ADP + Orthophosphate + Itaconyl-CoA (R02404, EC 6.2.1.5). Catalysed by succinyl-CoA synthetase alpha subunit: C5F47_06455; succinyl-CoA synthetase beta subunit: C5F47_06450.
